Fatty acids biosynthesis in Salegentibacter mishustinae F1

Genome GCF_020310005.1 (Bacteroidota); 14 of 15 orthologous groups present.

- AccA, Acetyl-CoA carboxylase alpha subunit (COG0825; EC 6.4.1.2): LDL76_RS00145 (WP_057481184.1, 317 aa)
- AccB, Biotin carboxyl carrier protein (COG0511): LDL76_RS05470 (WP_070055416.1, 170 aa)
- AccD, Acetyl-CoA carboxylase beta subunit (COG0777; EC 6.4.1.2): LDL76_RS09065 (WP_057480453.1, 285 aa)
- FabD, Malonyl CoA-acyl carrier protein transacylase (COG0331; EC 2.3.1.39): LDL76_RS08105 (WP_225574005.1, 293 aa)
- FabH, 3-oxoacyl-[acyl-carrier-protein] synthase III (COG0332; EC 2.3.1.41;EC 2.3.1.180): LDL76_RS01360 (WP_225573008.1, 336 aa), LDL76_RS02730 (WP_225573186.1, 352 aa), LDL76_RS05465 (WP_225573612.1, 331 aa)
- FabG, 3-oxoacyl-[acyl-carrier-protein] reductase (COG1028; EC 1.1.1.100): LDL76_RS08050 (WP_225573996.1, 256 aa), LDL76_RS10365 (WP_262904000.1, 207 aa), LDL76_RS12230 (WP_225571979.1, 231 aa), LDL76_RS14240 (WP_225572238.1, 243 aa), LDL76_RS14585 (WP_225572296.1, 264 aa), LDL76_RS14955 (WP_225572365.1, 248 aa), LDL76_RS15645 (WP_225572482.1, 293 aa), LDL76_RS17415 (WP_262903999.1, 50 aa)
- FabA, 3-hydroxymyristoyl/3-hydroxydecanoyl-[acyl carrier protein] dehydratase (COG0764; EC 4.2.1.59): LDL76_RS14295 (WP_225572249.1, 123 aa), LDL76_RS14590 (WP_225572297.1, 155 aa), LDL76_RS14985 (WP_057481822.1, 466 aa)
- FabI, Enoyl-[acyl-carrier-protein] reductase (COG0623; EC 1.3.1.9): LDL76_RS17280 (WP_225572773.1, 275 aa)
- FabB, 3-oxoacyl-[acyl-carrier-protein] synthase (COG0304; EC 2.3.1.41): LDL76_RS03920 (WP_225573373.1, 385 aa), LDL76_RS04820 (WP_225574135.1, 417 aa), LDL76_RS14260 (WP_225572242.1, 379 aa), LDL76_RS14275 (WP_225572245.1, 396 aa), LDL76_RS14280 (WP_225572246.1, 352 aa), LDL76_RS14595 (WP_225572298.1, 420 aa)
- PaaJ, Acetyl-CoA acetyltransferase (COG0183; EC 2.3.1.9): LDL76_RS11715 (WP_225571898.1, 396 aa), LDL76_RS14325 (WP_208225556.1, 393 aa)
- FadB, 3-hydroxyacyl-CoA dehydrogenase (COG1250; EC 1.1.1.35): LDL76_RS11355 (WP_225571842.1, 295 aa), LDL76_RS11725 (WP_225571900.1, 802 aa)
- CaiD, Enoyl-CoA hydratase/carnithine racemase (COG1024; EC 4.2.1.17;EC 4.2.1.149): LDL76_RS04895 (WP_225573520.1, 255 aa), LDL76_RS05805 (WP_225573670.1, 260 aa), LDL76_RS11725 (WP_225571900.1, 802 aa)
- CaiA, Acyl-CoA dehydrogenase (COG1960; EC 1.3.99.-): LDL76_RS01580 (WP_225573029.1, 389 aa), LDL76_RS02085 (WP_225573112.1, 380 aa), LDL76_RS04520 (WP_225573466.1, 337 aa), LDL76_RS06825 (WP_225573840.1, 392 aa), LDL76_RS08285 (WP_225574032.1, 454 aa), LDL76_RS11705 (WP_225571896.1, 604 aa)
- AcpP, Acyl carrier protein (COG0236): LDL76_RS14270 (WP_225572244.1, 85 aa), LDL76_RS14600 (WP_225572299.1, 84 aa)
Not found in this genome: AccC (COG0439)
